EMBL GEMs Gordonia soli NBRC 108243: Anaplerotic Reactions
Organism: Gordonia soli NBRC 108243
8 reactions and 8 genes.
The model file names no subsystems; reactions are grouped by the subsystem or pathway that their identifiers have in BiGG, VMH, KEGG or MetaCyc, so a group may be only a fragment of its pathway.

reaction | equation | compartment | EC | gene rule | PMID
Isocitrate lyase | Isocitrate → Glyoxylate + Succinate | cytosol | 4.1.3.1 | WP_007623908.1 | -
Malate synthase | Acetyl-CoA + Glyoxylate + H2O → CoA + H+ + L-Malate | cytosol | 2.3.3.9 | WP_007623007.1 | -
Malic enzyme (NAD) | L-Malate + NAD+ → CO2 + NADH + Pyruvate | cytosol | 1.1.1.39 | WP_051989651.1 | -
Malic enzyme (NADP) | L-Malate + NADP+ → CO2 + NADPH + Pyruvate | cytosol | 1.1.1.40 | WP_051989651.1 | -
Inorganic diphosphatase | H2O + Diphosphate → H+ + 2 Phosphate | cytosol | 3.6.1.1 | WP_007619789.1 or WP_007620003.1 or WP_007620805.1 | -
Inorganic triphosphatase | H2O + Inorganic triphosphate → H+ + Phosphate + Diphosphate | cytosol | 3.6.1.25 | WP_007619789.1 | -
Phosphoenolpyruvate carboxylase | CO2 + H2O + Phosphoenolpyruvate → H+ + Oxaloacetate + Phosphate | cytosol | 4.1.1.31 | WP_007621191.1 | -
Phosphoenolpyruvate carboxykinase | ATP + Oxaloacetate → ADP + CO2 + Phosphoenolpyruvate | cytosol | 4.1.1.49 | WP_007618147.1 | -

Genes: WP_007623908.1, WP_007623007.1, WP_051989651.1, WP_007619789.1, WP_007620003.1, WP_007620805.1, WP_007621191.1, WP_007618147.1